MapMan bin: Vesicle trafficking > exocytic trafficking > secretory vesicle trafficking > ECHIDNA-YIP trafficking complex > component YIP4
Species: Brassica oleracea
Database: MapMan bin assignment (PLAZA 5.0)
Identifier: 22.5.3.2.2
Parent bin: Vesicle trafficking > exocytic trafficking > secretory vesicle trafficking > ECHIDNA-YIP trafficking complex

Genes assigned to this bin (2):
- BolC1t00869H
- BolC3t21189H
